Reactions with no subsystem in Prevotella buccae (metagenomic species pangenome msp_0616) (part 1 of 3)
Subsystem of Gut microbiome atlas model msp_0616, a genome-scale metabolic model of Prevotella buccae (metagenomic species pangenome msp_0616). It holds 474 reactions.

- 4-(4-Deoxy-beta-D-gluc-4-enuronosyl)-D-galacturonate -> 2 5-Dehydro-4-deoxy-D-glucuronate in the cytosol. 4-(4-Deoxy-beta-D-gluc-4-enuronosyl)-D-galacturonate lyase (EC 4.2.2.6), no gene assigned.
- NADH + H+ + CoA-disulfide -> NAD + 2 CoA in the cytosol. CoA:NAD+ oxidoreductase (EC 1.8.1.14), no gene assigned.
- NADH + H+ + Oxidized glutathione -> NAD + 2 GSH in the cytosol. glutathione:NAD+ oxidoreductase (EC 1.8.1.7), no gene assigned.
- 54.613 H2O + 59.98 ATP + 0.001787 NAD + 4.5e-05 NADH + 0.000335 NADPH + 0.000112 NADP + 0.000168 CoA + 0.01128 NH3 + 0.000223 FAD + 0.000223 Pyridoxal phosphate + 0.000223 S-Adenosyl-L-methionine + 0.000279 Acetyl-CoA + 0.2557 L-Glutamate + 0.000223 Heme + 0.003008 Mn2+ + 0.5953 Glycine + 0.003008 Zn2+ + 0.4991 L-Alanine + 0.2091 GTP + 0.3334 L-Lysine + 0.2342 L-Aspartate + 0.000223 GSH + 0.00376 Sulfate + 0.2874 L-Arginine + 0.1298 CTP + 0.2557 L-Glutamine + 0.2097 L-Serine + 0.000223 TPP + 0.003008 Cu2+ + 0.1493 L-Methionine + 0.1401 UTP + 0.004512 Ca2+ + 0.05523 L-Tryptophan + 0.18 L-Phenylalanine + 0.134 L-Tyrosine + 3.1e-05 Malonyl-CoA + 9.8e-05 Succinyl-CoA + 0.08899 L-Cysteine + 0.000223 Tetrahydrofolate + 0.004512 Cl- + 0.4378 L-Leucine + 0.02481 dATP + 0.03327 Putrescine + 0.0921 L-Histidine + 0.000223 5-10-Methylenetetrahydrofolate + 0.2148 L-Proline + 0.2342 L-Asparagine + 0.003008 Co2+ + 0.4119 L-Valine + 0.2465 L-Threonine + 0.000223 10-Formyltetrahydrofolate + 0.000223 Chorismate + 0.000223 Riboflavin + 0.02561 dGTP + 0.007519 Mg + 0.006744 Spermidine + 0.2823 L-Isoleucine + 0.000223 5-Methyltetrahydrofolate + 0.02561 dCTP + 0.02481 TTP + 0.000223 Siroheme + 5.5e-05 Bactoprenyl diphosphate + 0.006767 Fe2+ + 0.006767 fe3 + 0.001345 two linked disacharide tripeptide murein units (uncrosslinked, middle of chain) + 0.000605 two disacharide linked murein units, tripeptide crosslinked tetrapeptide (A2pm->D-ala) (middle of chain) + 0.005381 two linked disacharide tetrapeptide murein units (uncrosslinked, middle of chain) + 0.005448 two disacharide linked murein units, tetrapeptide corsslinked tetrapeptide (A2pm->D-ala) (middle of chain) + 0.000673 three disacharide linked murein units (tetrapeptide crosslinked tetrapeptide (A2pm->D-ala) & tetrapeptide corsslinked tetrapeptide (A2pm->D-ala)) (middle of chain) -> 59.81 ADP + 58.8062 Phosphate + 0.7498 PPi + 59.81 H+ + Biomass in the cytosol. Biomass_Bacteria, no gene assigned.
- Phosphate + PPi -> H2O + Triphosphate in the cytosol. Triphosphate phosphohydrolase (EC 3.6.1.25, 3.6.1.1), no gene assigned.
- ADP + H+ + Triphosphate -> ATP + PPi in the cytosol. ATP:polyphosphate phosphotransferase (EC 2.7.4.1), no gene assigned.
- AMP + H+ + Triphosphate <-> ADP + PPi in the cytosol. adenylate kinase (Inorganic triphosphate) (EC 2.7.4.3), no gene assigned.
- H2O + Adenosine 3-5-bisphosphate -> Phosphate + AMP + H+ in the cytosol. Adenosine 3',5'-bisphosphate 3'(2')-phosphohydrolase (EC 3.1.3.7), no gene assigned.
- H2O + Acetamide -> NH3 + Acetate in the cytosol. Acetamide amidohydrolase (EC 3.5.1.4), no gene assigned.
- Acetate + Acyl-CoA <-> Acetyl-CoA + Alkanate in the cytosol. Acyl-CoA:acetate CoA-transferase (EC 2.8.3.8), no gene assigned.
- Acetyl-CoA + Maltose -> CoA + Acetyl-maltose in the cytosol. Acetyl-CoA:maltose O-acetyltransferase (EC 2.3.1.79), no gene assigned.
- Acetyl-CoA + Chloramphenicol -> CoA + Chloramphenicol 3-acetate in the cytosol. Acetyl-CoA:chloramphenicol O3-acetyltransferase (EC 2.3.1.28), no gene assigned.
- 14 NADPH + Acetyl-CoA + 20 H+ + 7 Malonyl-CoA -> 6 H2O + 14 NADP + 8 CoA + 7 CO2 + Palmitate in the cytosol. KAS8 (EC 2.3.1.41), no gene assigned.
- 12 NADPH + Acetyl-CoA + 17 H+ + 6 Malonyl-CoA -> 5 H2O + 12 NADP + 7 CoA + 6 CO2 + Myristic acid in the cytosol. b-ketoacyl synthetase (n-C14:0) (EC 2.3.1.41), no gene assigned.
- Acetyl-CoA + beta-D-Galactoside -> CoA + 6-Acetyl-beta-D-galactoside in the cytosol. Acyl-CoA:beta-D-galactoside 6-acetyltransferase (EC 2.3.1.18), no gene assigned.
- Acetyl-CoA + 2-Deoxystreptamine antibiotic -> CoA + N3'-Acetyl-2-deoxystreptamine antibiotic in the cytosol. Acetyl-CoA:2-deoxystreptamine-antibiotic N3'-acetyltransferase (EC 2.3.1.81), no gene assigned.
- Acetyl-CoA + Carboxybiotin-carboxyl-carrier protein -> Malonyl-CoA + Holo-[carboxylase] in the cytosol. Acetyl-CoA:carbon-dioxide ligase (ADP-forming) (EC 6.4.1.2), no gene assigned.
- 10 NADPH + 14 H+ + 5 Malonyl-CoA + Isobutyryl-CoA -> 4 H2O + 10 NADP + 6 CoA + 5 CO2 + fa1 in the cytosol. KAS1 (EC 2.3.1.41), no gene assigned.
- ATP + CoA + H+ + fa1 -> PPi + AMP + fa1coa in the cytosol. FACOAL140(ISO) (EC 6.2.1.3), no gene assigned.
- Glycerol-3-phosphate + 0.1 Palmitoyl-CoA + 0.03 strcoa + 0.03 Myristoyl-CoA + 0.07 fa11coa + 0.17 fa12coa + 0.01 fa1coa + 0.2 fa3coa + 0.34 fa4coa + 0.05 fa6coa <-> CoA + 0.01 1ag3p_BS in the cytosol. G3POA_BS (EC 2.3.1.15), no gene assigned.
- Glycerol-3-phosphate + 0.1 Palmitoyl-CoA + 0.03 strcoa + 0.03 Myristoyl-CoA + 0.07 Iso-C17:0 CoA + 0.17 Anteiso-C17:0 CoA + 0.01 Iso-C14:0 CoA + 0.2 Iso-C15:0 CoA + 0.34 Anteiso-C15:0 CoA + 0.05 Iso-C16:0 CoA <-> CoA + 0.01 1ag3p_BS in the cytosol. glycerol-3-phosphate O-acyltransferase (EC 2.3.1.15), no gene assigned.
- Glycerol-3-phosphate + fa1coa -> CoA + 1-isotetradecanoyl-sn-glycerol 3-phosphate in the cytosol. isotetradecanoyl-glycerol-3-phosphate O-acyltransferase (EC 2.3.1.15), no gene assigned.
- fa1coa + 1-isotetradecanoyl-sn-glycerol 3-phosphate -> CoA + 1,2-diisotetradecanoyl-sn-glycerol 3-phosphate in the cytosol. isotetradecanoyl-1-acylglycerol-3-phosphate O-acyltransferase (EC 2.3.1.51), no gene assigned.
- CTP + 1,2-diisotetradecanoyl-sn-glycerol 3-phosphate <-> PPi + CDP-1,2-diisotetradecanoylglycerol in the cytosol. isotetradecanoyl-phosphatidate cytidylyltransferase (EC 2.7.7.41), no gene assigned.
- L-Serine + CDP-1,2-diisotetradecanoylglycerol -> CMP + H+ + Diisotetradecanoylphosphatidylserine in the cytosol. isotetradecanoyl-CDPdiacylglycerol-serine O-phosphatidyltransferase (EC 2.7.8.8), no gene assigned.
- Glycerol-3-phosphate + CDP-1,2-diisotetradecanoylglycerol -> CMP + Diisotetradecanoylphosphatidylglycerophosphate in the cytosol. isotetradecanoyl-CDPdiacylglycerol:sn-glycerol-3-phosphate 3-phosphatidyltransferase (EC 2.7.8.5), no gene assigned.
- H2O + Diisotetradecanoylphosphatidylglycerophosphate -> Phosphate + H+ + Diisotetradecanoylphosphatidylglycerol in the cytosol. isotetradecanoyl-Phosphatidylglycerophosphate phosphohydrolase (EC 3.1.3.27), no gene assigned.
- ATP + CoA + H+ + fa1 -> PPi + AMP + Iso-C14:0 CoA in the cytosol. fatty-acid--CoA ligase (Iso-C14:0) (EC 6.2.1.3), no gene assigned.
- 12 NADPH + 17 H+ + 6 Malonyl-CoA + Isovaleryl-CoA -> 5 H2O + 12 NADP + 7 CoA + 6 CO2 + fa11 in the cytosol. KAS11 (EC 2.3.1.41), no gene assigned.
- ATP + CoA + H+ + fa11 -> PPi + AMP + fa11coa in the cytosol. FACOAL170(ISO) (EC 6.2.1.3), no gene assigned.
- Glycerol-3-phosphate + fa11coa -> CoA + 1-isoheptadecanoyl-sn-glycerol 3-phosphate in the cytosol. isoheptadecanoyl-glycerol-3-phosphate O-acyltransferase (EC 2.3.1.15), no gene assigned.
- fa11coa + 1-isoheptadecanoyl-sn-glycerol 3-phosphate -> CoA + 1,2-diisoheptadecanoyl-sn-glycerol 3-phosphate in the cytosol. isoheptadecanoyl-1-acylglycerol-3-phosphate O-acyltransferase (EC 2.3.1.51), no gene assigned.
- CTP + 1,2-diisoheptadecanoyl-sn-glycerol 3-phosphate <-> PPi + CDP-1,2-diisoheptadecanoylglycerol in the cytosol. isoheptadecanoyl-phosphatidate cytidylyltransferase (EC 2.7.7.41), no gene assigned.
- L-Serine + CDP-1,2-diisoheptadecanoylglycerol -> CMP + H+ + Diisoheptadecanoylphosphatidylserine in the cytosol. isoheptadecanoyl-CDPdiacylglycerol-serine O-phosphatidyltransferase (EC 2.7.8.8), no gene assigned.
- Glycerol-3-phosphate + CDP-1,2-diisoheptadecanoylglycerol -> CMP + Diisoheptadecanoylphosphatidylglycerophosphate in the cytosol. isoheptadecanoyl-CDPdiacylglycerol:sn-glycerol-3-phosphate 3-phosphatidyltransferase (EC 2.7.8.5), no gene assigned.
- H2O + Diisoheptadecanoylphosphatidylglycerophosphate -> Phosphate + H+ + Diisoheptadecanoylphosphatidylglycerol in the cytosol. isoheptadecanoyl-Phosphatidylglycerophosphate phosphohydrolase (EC 3.1.3.27), no gene assigned.
- ATP + CoA + H+ + fa11 -> PPi + AMP + Iso-C17:0 CoA in the cytosol. fatty-acid--CoA ligase (Iso-C17:0) (EC 6.2.1.3), no gene assigned.
- 12 NADPH + 17 H+ + 6 Malonyl-CoA + 2-Methylbutyryl-CoA -> 5 H2O + 12 NADP + 7 CoA + 6 CO2 + fa12 in the cytosol. KAS12 (EC 2.3.1.41), no gene assigned.
- ATP + CoA + H+ + fa12 -> PPi + AMP + fa12coa in the cytosol. FACOAL170(anteiso) (EC 6.2.1.3), no gene assigned.
- Glycerol-3-phosphate + fa12coa -> CoA + 1-anteisoheptadecanoyl-sn-glycerol 3-phosphate in the cytosol. anteisoheptadecanoyl-glycerol-3-phosphate O-acyltransferase (EC 2.3.1.15), no gene assigned.
- fa12coa + 1-anteisoheptadecanoyl-sn-glycerol 3-phosphate -> CoA + 1,2-dianteisoheptadecanoyl-sn-glycerol 3-phosphate in the cytosol. anteisoheptadecanoyl-1-acylglycerol-3-phosphate O-acyltransferase (EC 2.3.1.51), no gene assigned.
- CTP + 1,2-dianteisoheptadecanoyl-sn-glycerol 3-phosphate <-> PPi + CDP-1,2-dianteisoheptadecanoylglycerol in the cytosol. anteisoheptadecanoyl-phosphatidate cytidylyltransferase (EC 2.7.7.41), no gene assigned.
- L-Serine + CDP-1,2-dianteisoheptadecanoylglycerol -> CMP + H+ + Dianteisoheptadecanoylphosphatidylserine in the cytosol. anteisoheptadecanoyl-CDPdiacylglycerol-serine O-phosphatidyltransferase (EC 2.7.8.8), no gene assigned.
- Glycerol-3-phosphate + CDP-1,2-dianteisoheptadecanoylglycerol -> CMP + Dianteisoheptadecanoylphosphatidylglycerophosphate in the cytosol. anteisoheptadecanoyl-CDPdiacylglycerol:sn-glycerol-3-phosphate 3-phosphatidyltransferase (EC 2.7.8.5), no gene assigned.
- H2O + Dianteisoheptadecanoylphosphatidylglycerophosphate -> Phosphate + H+ + Dianteisoheptadecanoylphosphatidylglycerol in the cytosol. anteisoheptadecanoyl-Phosphatidylglycerophosphate phosphohydrolase (EC 3.1.3.27), no gene assigned.
- ATP + CoA + H+ + fa12 -> PPi + AMP + Anteiso-C17:0 CoA in the cytosol. fatty-acid--CoA ligase (anteiso-C17:0) (EC 6.2.1.3), no gene assigned.
- 10 NADPH + 14 H+ + 5 Malonyl-CoA + Isovaleryl-CoA -> 4 H2O + 10 NADP + 6 CoA + 5 CO2 + fa3 in the cytosol. KAS3 (EC 2.3.1.41), no gene assigned.
- ATP + CoA + H+ + fa3 -> PPi + AMP + fa3coa in the cytosol. FACOAL150(ISO) (EC 6.2.1.3), no gene assigned.
- Glycerol-3-phosphate + fa3coa -> CoA + 1-isopentadecanoyl-sn-glycerol 3-phosphate in the cytosol. isopentadecanoyl-glycerol-3-phosphate O-acyltransferase (EC 2.3.1.15), no gene assigned.
- fa3coa + 1-isopentadecanoyl-sn-glycerol 3-phosphate -> CoA + 1,2-diisopentadecanoyl-sn-glycerol 3-phosphate in the cytosol. isopentadecanoyl-1-acylglycerol-3-phosphate O-acyltransferase (EC 2.3.1.51), no gene assigned.
- CTP + 1,2-diisopentadecanoyl-sn-glycerol 3-phosphate <-> PPi + CDP-1,2-diisopentadecanoylglycerol in the cytosol. isopentadecanoyl-phosphatidate cytidylyltransferase (EC 2.7.7.41), no gene assigned.
- L-Serine + CDP-1,2-diisopentadecanoylglycerol -> CMP + H+ + Diisopentadecanoylphosphatidylserine in the cytosol. isopentadecanoyl-CDPdiacylglycerol-serine O-phosphatidyltransferase (EC 2.7.8.8), no gene assigned.
- Glycerol-3-phosphate + CDP-1,2-diisopentadecanoylglycerol -> CMP + Diisopentadecanoylphosphatidylglycerophosphate in the cytosol. isopentadecanoyl-CDPdiacylglycerol:sn-glycerol-3-phosphate 3-phosphatidyltransferase (EC 2.7.8.5), no gene assigned.
- H2O + Diisopentadecanoylphosphatidylglycerophosphate -> Phosphate + H+ + Diisopentadecanoylphosphatidylglycerol in the cytosol. isopentadecanoyl-Phosphatidylglycerophosphate phosphohydrolase (EC 3.1.3.27), no gene assigned.
- ATP + CoA + H+ + fa3 -> PPi + AMP + Iso-C15:0 CoA in the cytosol. fatty-acid--CoA ligase (Iso-C15:0) (EC 6.2.1.3), no gene assigned.
- 10 NADPH + 14 H+ + 5 Malonyl-CoA + 2-Methylbutyryl-CoA -> 4 H2O + 10 NADP + 6 CoA + 5 CO2 + fa4 in the cytosol. KAS4 (EC 2.3.1.41), no gene assigned.
- ATP + CoA + H+ + fa4 -> PPi + AMP + fa4coa in the cytosol. FACOAL150(anteiso) (EC 6.2.1.3), no gene assigned.
- Glycerol-3-phosphate + fa4coa -> CoA + 1-anteisopentadecanoyl-sn-glycerol 3-phosphate in the cytosol. anteisopentadecanoyl-glycerol-3-phosphate O-acyltransferase (EC 2.3.1.15), no gene assigned.
- fa4coa + 1-anteisopentadecanoyl-sn-glycerol 3-phosphate -> CoA + 1,2-dianteisopentadecanoyl-sn-glycerol 3-phosphate in the cytosol. anteisopentadecanoyl-1-acylglycerol-3-phosphate O-acyltransferase (EC 2.3.1.51), no gene assigned.
- CTP + 1,2-dianteisopentadecanoyl-sn-glycerol 3-phosphate <-> PPi + CDP-1,2-dianteisopentadecanoylglycerol in the cytosol. anteisopentadecanoyl-phosphatidate cytidylyltransferase (EC 2.7.7.41), no gene assigned.
- L-Serine + CDP-1,2-dianteisopentadecanoylglycerol -> CMP + H+ + Dianteisopentadecanoylphosphatidylserine in the cytosol. anteisopentadecanoyl-CDPdiacylglycerol-serine O-phosphatidyltransferase (EC 2.7.8.8), no gene assigned.
- Glycerol-3-phosphate + CDP-1,2-dianteisopentadecanoylglycerol -> CMP + Dianteisopentadecanoylphosphatidylglycerophosphate in the cytosol. anteisopentadecanoyl-CDPdiacylglycerol:sn-glycerol-3-phosphate 3-phosphatidyltransferase (EC 2.7.8.5), no gene assigned.
- H2O + Dianteisopentadecanoylphosphatidylglycerophosphate -> Phosphate + H+ + Dianteisopentadecanoylphosphatidylglycerol in the cytosol. anteisopentadecanoyl-Phosphatidylglycerophosphate phosphohydrolase (EC 3.1.3.27), no gene assigned.
- ATP + CoA + H+ + fa4 -> PPi + AMP + Anteiso-C15:0 CoA in the cytosol. fatty-acid--CoA ligase (anteiso-C15:0) (EC 6.2.1.3), no gene assigned.
- 12 NADPH + 17 H+ + 6 Malonyl-CoA + Isobutyryl-CoA -> 5 H2O + 12 NADP + 7 CoA + 6 CO2 + fa6 in the cytosol. KAS6 (EC 2.3.1.41), no gene assigned.
- ATP + CoA + H+ + fa6 -> PPi + AMP + fa6coa in the cytosol. FACOAL160(ISO) (EC 6.2.1.3), no gene assigned.
- Glycerol-3-phosphate + fa6coa -> CoA + 1-isohexadecanoyl-sn-glycerol 3-phosphate in the cytosol. isohexadecanoyl-glycerol-3-phosphate O-acyltransferase (EC 2.3.1.15), no gene assigned.
- fa6coa + 1-isohexadecanoyl-sn-glycerol 3-phosphate -> CoA + 1,2-diisohexadecanoyl-sn-glycerol 3-phosphate in the cytosol. isohexadecanoyl-1-acylglycerol-3-phosphate O-acyltransferase (EC 2.3.1.51), no gene assigned.
- CTP + 1,2-diisohexadecanoyl-sn-glycerol 3-phosphate <-> PPi + CDP-1,2-diisohexadecanoylglycerol in the cytosol. isohexadecanoyl-phosphatidate cytidylyltransferase (EC 2.7.7.41), no gene assigned.
- L-Serine + CDP-1,2-diisohexadecanoylglycerol -> CMP + H+ + Diisohexadecanoylphosphatidylserine in the cytosol. isohexadecanoyl-CDPdiacylglycerol-serine O-phosphatidyltransferase (EC 2.7.8.8), no gene assigned.
- Glycerol-3-phosphate + CDP-1,2-diisohexadecanoylglycerol -> CMP + Diisohexadecanoylphosphatidylglycerophosphate in the cytosol. isohexadecanoyl-CDPdiacylglycerol:sn-glycerol-3-phosphate 3-phosphatidyltransferase (EC 2.7.8.5), no gene assigned.
- H2O + Diisohexadecanoylphosphatidylglycerophosphate -> Phosphate + H+ + Diisohexadecanoylphosphatidylglycerol in the cytosol. isohexadecanoyl-Phosphatidylglycerophosphate phosphohydrolase (EC 3.1.3.27), no gene assigned.
- ATP + CoA + H+ + fa6 -> PPi + AMP + Iso-C16:0 CoA in the cytosol. fatty-acid--CoA ligase (Iso-C16:0) (EC 6.2.1.3), no gene assigned.
- 11 NADPH + 16 H+ + 6 Malonyl-CoA + 2-Methylbutyryl-CoA <-> 5 H2O + 11 NADP + 7 CoA + 6 CO2 + Fatty acid (Anteiso-C17:1) in the cytosol. b-ketoacyl synthetase (Anteiso-C17:1) (EC 2.3.1.41), no gene assigned.
- ATP + CoA + Fatty acid (Anteiso-C17:1) -> PPi + AMP + Anteiso-C17:1 CoA in the cytosol. fatty-acid--CoA ligase (anteiso-C17:1) (EC 6.2.1.3), no gene assigned.
- 16 NADPH + Acetyl-CoA + 23 H+ + 8 Malonyl-CoA -> 7 H2O + 16 NADP + 9 CoA + 8 CO2 + ocdca in the cytosol. b-ketoacyl synthetase (n-C18:0) (EC 2.3.1.41), no gene assigned.
- ATP + CoA + H+ + ocdca -> PPi + AMP + strcoa in the cytosol. fatty-acid-CoA ligase (octadecanoate transport via vectoral Co-A coupling) (EC 6.2.1.3), no gene assigned.
- strcoa + 1-octadecanoyl-sn-glycerol 3-phosphate -> CoA + 1,2-dioctadecanoyl-sn-glycerol 3-phosphate in the cytosol. stearoyl-1-acylglycerol-3-phosphate O-acyltransferase (EC 2.3.1.51), no gene assigned.
- CTP + 1,2-dioctadecanoyl-sn-glycerol 3-phosphate <-> PPi + CDP-1,2-dioctadecanoylglycerol in the cytosol. CDP-diacylglycerol synthetase (n-C18:0) (EC 2.7.7.41), no gene assigned.
- Glycerol-3-phosphate + CDP-1,2-dioctadecanoylglycerol <-> CMP + Phosphatidylglycerophosphate dioctadecanoyl in the cytosol. Phosphatidylglycerol synthase (n-C18:0) (EC 2.7.8.5), no gene assigned.
- H2O + Phosphatidylglycerophosphate dioctadecanoyl -> Phosphate + H+ + Phosphatidylglycerol dioctadecanoyl in the cytosol. phosphatidylglycerol phosphate phosphatase (n-C18:0) (EC 3.1.3.27), no gene assigned.
- L-Serine + CDP-1,2-dioctadecanoylglycerol -> CMP + H+ + phosphatidylserine dioctadecanoyl in the cytosol. Phosphatidylserine syntase (n-C18:0) (EC 2.7.8.8), no gene assigned.
- 2 H+ + phosphatidylserine dioctadecanoyl <-> CO2 + phosphatidylethanolamine dioctadecanoyl in the cytosol. Phosphatidylserine decarboxylase (n-C18:0) (EC 4.1.1.65), no gene assigned.
- 15 NADPH + Acetyl-CoA + 22 H+ + 8 Malonyl-CoA -> 7 H2O + 15 NADP + 9 CoA + 8 CO2 + octadecenoate in the cytosol. b-ketoacyl synthetase (n-C18:1) (EC 2.3.1.41), no gene assigned.
- ATP + CoA + H+ + octadecenoate -> PPi + AMP + Octadecenoyl-CoA in the cytosol. fatty-acid-CoA ligase (octadecenoate transport via vectoral Co-A coupling) (EC 6.2.1.3), no gene assigned.
- 11 NADPH + 16 H+ + 6 Malonyl-CoA + Isobutyryl-CoA <-> 5 H2O + 11 NADP + 7 CoA + 6 CO2 + Fatty acid (Iso-C16:1) in the cytosol. b-ketoacyl synthetase (Iso-C16:1) (EC 2.3.1.41), no gene assigned.
- ATP + CoA + Fatty acid (Iso-C16:1) -> PPi + AMP + Iso-C16:1 CoA in the cytosol. fatty-acid--CoA ligase (Iso-C16:1) (EC 6.2.1.3), no gene assigned.
- 13 NADPH + Acetyl-CoA + 19 H+ + 7 Malonyl-CoA -> 6 H2O + 13 NADP + 8 CoA + 7 CO2 + hexadecenoate in the cytosol. b-ketoacyl synthetase (n-C16:1) (EC 2.3.1.41), no gene assigned.
- ATP + CoA + H+ + hexadecenoate -> PPi + AMP + Hexadecenoyl-CoA in the cytosol. fatty-acid-CoA ligase (hexadecenoate transport via vectoral Co-A coupling) (EC 6.2.1.3), no gene assigned.
- 11 NADPH + 16 H+ + 6 Malonyl-CoA + Isovaleryl-CoA <-> 5 H2O + 11 NADP + 7 CoA + 6 CO2 + Fatty acid (Iso-C17:1) in the cytosol. b-ketoacyl synthetase (Iso-C17:1) (EC 2.3.1.41), no gene assigned.
- ATP + CoA + Fatty acid (Iso-C17:1) -> PPi + AMP + Iso-C17:1 CoA in the cytosol. fatty-acid--CoA ligase (Iso-C17:1) (EC 6.2.1.3), no gene assigned.
- Acetyl-CoA + D-Glucose -> CoA + 6-Acetyl-D-glucose in the cytosol. D-glucose O-acetyltransferase (EC 2.3.1.79), no gene assigned.
- Acetyl-CoA + Hexanoate <-> Acetate + Hexanoyl-CoA in the cytosol. Acetyl-CoA:hexanoate-CoA transferase (EC 2.8.3.8), no gene assigned.
- Acetyl-CoA + Spermidine -> CoA + H+ + N8-Acetylspermidine in the cytosol. Spermidine acetyltransferase (N8) (EC 2.3.1.57), no gene assigned.
- 2 Acetyl-CoA + Spermine -> 2 CoA + 2 H+ + N1,N12-Diacetylspermine in the cytosol. Spermidine acetyltransferase (spermine) (EC 2.3.1.57), no gene assigned.
- Acetyl-CoA + Phosphinothricin <-> CoA + N-Acetylphinothricin in the cytosol. acetyl-CoA:phosphinothricin N-acetyltransferase (EC 2.3.1.183), no gene assigned.
- D-mannose-6-phosphate <-> D-fructose-6-phosphate in the cytosol. D-Mannose-6-phosphate ketol-isomerase (EC 5.3.1.8), no gene assigned.
- PPi + D-fructose-6-phosphate -> Phosphate + H+ + D-fructose-1,6-bisphosphate in the cytosol. Pyrophosphate:D-fructose-6-phosphate 1-phosphotransferase (EC 2.7.1.90), no gene assigned.
- CTP + D-fructose-6-phosphate -> CDP + D-fructose-1,6-bisphosphate in the cytosol. CTP:D-fructose-6-phosphate 1-phosphotransferase (EC 2.7.1.11), no gene assigned.
- Phosphoenolpyruvate + CDP -> Pyruvate + CTP in the cytosol. CTP:pyruvate O2-phosphotransferase (EC 2.7.1.40), no gene assigned.
- H2O + Cystathionine <-> NH3 + Pyruvate + Homocysteine in the cytosol. Cystathionine L-homocysteine-lyase (deaminating) (EC 4.4.1.8), no gene assigned.
- TPP + ALCTT <-> Pyruvate + 2-Hydroxyethyl-ThPP in the cytosol. 2-Acetolactate pyruvate-lyase (carboxylating) (EC 2.2.1.6), no gene assigned.
- CoA + Pyruvate + Oxidizedferredoxin -> CO2 + Acetyl-CoA + H+ + Reducedferredoxin in the cytosol. rxn05938 (EC 1.2.7.1), no gene assigned.
- CO2 + H+ + Succinyl-CoA + Reducedferredoxin <-> CoA + 2-Oxoglutarate + Oxidizedferredoxin in the cytosol. 2-oxoglutarate synthase (rev) (EC 1.2.7.3), no gene assigned.
- 2-Oxoglutarate + 4-Hydroxy-L-glutamate <-> L-Glutamate + 4-Hydroxy-2-oxoglutarate in the cytosol. 4-Hydroxy-L-glutamate:2-oxoglutarate aminotransferase (EC 2.6.1.23, 2.6.1.1), no gene assigned.
- ATP + L-Glutamate + 10-Formyltetrahydrofolate -> ADP + Phosphate + H+ + 10-Formyl-THF-L-glutamate in the cytosol. 10-Formyltetrahydrofolate:L-glutamate ligase (ADP-forming) (EC 6.3.2.12, 6.3.2.17), no gene assigned.
- ATP + L-Glutamate + 10-Formyl-THF-L-glutamate -> ADP + Phosphate + H+ + 10-Formyl-THF-polyglutamate in the cytosol. 10-Formyltetrahydrofolyl L-glutamate:L-glutamate gamma-ligase (EC 6.3.2.17), no gene assigned.
- L-Glutamate + Aromatic oxo acid -> 2-Oxoglutarate + 3 H+ + Aromatic amino acid in the cytosol. Aromatic-amino-acid:2-oxoglutarate aminotransferase (EC 2.6.1.57), no gene assigned.
- NADPH + CO2 + 2-Oxoglutarate -> NADP + 2 H+ + Oxalosuccinate in the cytosol. Oxalosuccinate:NADP+ oxidoreductase (decarboxylating) (EC 1.1.1.42), no gene assigned.
- NADH + 2-Oxoglutarate + H+ -> NAD + 2-Hydroxyglutarate in the cytosol. rxn11732 (EC 1.1.1.95), no gene assigned.
- 2 Oxidizedferredoxin + H2 -> 2 H+ + 2 Reducedferredoxin in the cytosol. Reduced ferredoxin:H+ oxidoreductase (EC 1.12.7.2), no gene assigned.
- CoA + 2-Oxobutyrate + Oxidizedferredoxin <-> CO2 + H+ + Propionyl-CoA + Reducedferredoxin in the cytosol. 2-oxobutanoate:ferredoxin 2-oxidoreductase (CoA-propionylating) (EC 1.2.7.1, 1.2.7.2), no gene assigned.
- CO2 + H+ + S-2-(Indol-3-yl)acetyl-CoA + Reducedferredoxin -> CoA + Indolepyruvate + Oxidizedferredoxin in the cytosol. 3-(indol-3-yl)pyruvate:ferredoxin oxidoreductase (EC 1.2.7.8), no gene assigned.
- CoA + Pyruvate + FMN + H+ -> CO2 + Acetyl-CoA + FMNH2 in the cytosol. PDH2 (EC 1.2.7.1), no gene assigned.
- 5-10-Methylenetetrahydrofolate + dUMP + FMNH2 <-> FMN + Tetrahydrofolate + dTMP in the cytosol. TMDSf (EC 2.1.1.45), no gene assigned.
- NAD + Tetrahydrofolate -> NADH + 3 H+ + Folate in the cytosol. 5,6,7,8-Tetrahydrofolate:NAD+ oxidoreductase (EC 1.5.1.3), no gene assigned.
- NADP + Tetrahydrofolate -> NADPH + 3 H+ + Folate in the cytosol. 5,6,7,8-Tetrahydrofolate:NADP+ oxidoreductase (EC 1.5.1.3), no gene assigned.
- Tetrahydrofolate + S-aminomethyldihydrolipoamide <-> NH3 + 5-10-Methylenetetrahydrofolate + Dihydrolipoamide in the cytosol. glycine-cleavage system (lipoamide) irreversible, mitochondrial (EC 2.1.2.10), no gene assigned.
- 5-10-Methylenetetrahydrofolate + FADH2 <-> FAD + 5-Methyltetrahydrofolate in the cytosol. 5-Methyltetrahyfrofolate:(acceptor) oxidoreductase (EC 1.5.1.20, 1.7.99.5), no gene assigned.
- NAD + Dihydrolipoamide <-> NADH + H+ + Lipoamide in the cytosol. Dihydrolipoamide:NAD+ oxidoreductase (EC 1.8.1.4), no gene assigned.
- Glycine + H+ + Lipoamide <-> CO2 + S-aminomethyldihydrolipoamide in the cytosol. glycine-cleavage complex (lipoamide), mitochondrial (EC 1.4.4.2), no gene assigned.
- Pyruvate + dCTP <-> Phosphoenolpyruvate + dCDP in the cytosol. rxn90004 (EC 2.7.1.40), no gene assigned.
- UDP + Phosphoenolpyruvate -> Pyruvate + UTP in the cytosol. UTP:pyruvate O2-phosphotransferase (EC 2.7.1.40), no gene assigned.
- Pyruvate + TTP <-> Phosphoenolpyruvate + dTDP in the cytosol. rxn90005 (EC 2.7.1.40), no gene assigned.
- Phosphoenolpyruvate + IDP -> Pyruvate + ITP in the cytosol. ITP:pyruvate O2-phosphotransferase (EC 2.7.1.40), no gene assigned.
- ITP + D-fructose-6-phosphate -> IDP + D-fructose-1,6-bisphosphate in the cytosol. ITP:D-fructose-6-phosphate 1-phosphotransferase (EC 2.7.1.11), no gene assigned.
- AMP + ITP <-> ADP + IDP in the cytosol. adentylate kinase (ITP) (EC 2.7.4.3), no gene assigned.
- ITP + Sedoheptulose7-phosphate -> IDP + Sedoheptulose 1,7-bisphosphate in the cytosol. ITP:Sedoheptulose 7-phosphate 1-phosphotransferase (EC 2.7.1.11), no gene assigned.
- UTP + D-fructose-6-phosphate -> UDP + D-fructose-1,6-bisphosphate in the cytosol. UTP:D-fructose-6-phosphate 1-phosphotransferase (EC 2.7.1.11), no gene assigned.
- UTP + Sedoheptulose7-phosphate -> UDP + Sedoheptulose 1,7-bisphosphate in the cytosol. UTP:Sedoheptulose 7-phosphate 1-phosphotransferase (EC 2.7.1.11), no gene assigned.
- 2-Oxobutyrate + 2-Hydroxyethyl-ThPP -> TPP + 2-Aceto-2-hydroxybutanoate in the cytosol. (S)-2-Aceto-2-hydroxybutanoate pyruvate-lyase (carboxylating) (EC 2.2.1.6), no gene assigned.
- TPP + D-Xylulose5-phosphate <-> Glyceraldehyde3-phosphate + 2-(1,2-Dihydroxyethyl)-TPP in the cytosol. D-xylulose-5-phosphate:thiamin diphosphate (EC 2.2.1.1, 2.2.1.3), no gene assigned.
- TPP + Sedoheptulose7-phosphate <-> ribose-5-phosphate + 2-(1,2-Dihydroxyethyl)-TPP in the cytosol. D-Sedoheptulose-7-phosphate:thiamin diphosphate (EC 2.2.1.1), no gene assigned.
- 2 H2O + TPP -> 2 Phosphate + 2 H+ + Thiamin in the cytosol. thiamin diphosphatase, extracellular (EC 3.1.3.2), no gene assigned.
- CTP + Sedoheptulose7-phosphate -> CDP + Sedoheptulose 1,7-bisphosphate in the cytosol. CTP:Sedoheptulose 7-phosphate 1-phosphotransferase (EC 2.7.1.11), no gene assigned.
- CTP + N-Acylneuraminate -> PPi + CMP-N-acylneuraminate in the cytosol. CTP:N-acylneuraminate cytidylyltransferase (EC 2.7.7.43), no gene assigned.
- CTP + 1,2-didodecanoyl-sn-glycerol 3-phosphate <-> PPi + CDP-1,2-didodecanoylglycerol in the cytosol. CDP-diacylglycerol synthetase (n-C12:0) (EC 2.7.7.41), no gene assigned.
- Glycerol-3-phosphate + CDP-1,2-didodecanoylglycerol <-> CMP + Phosphatidylglycerophosphate didodecanoyl in the cytosol. Phosphatidylglycerol synthase (n-C12:0) (EC 2.7.8.5), no gene assigned.
- H2O + Phosphatidylglycerophosphate didodecanoyl -> Phosphate + H+ + Phosphatidylglycerol didodecanoyl in the cytosol. phosphatidylglycerol phosphate phosphatase (n-C14:0) (EC 3.1.3.27), no gene assigned.
- L-Serine + CDP-1,2-didodecanoylglycerol -> CMP + H+ + phosphatidylserine didodecanoyl in the cytosol. Phosphatidylserine syntase (n-C12:0) (EC 2.7.8.8), no gene assigned.
- 2 H+ + phosphatidylserine didodecanoyl <-> CO2 + phosphatidylethanolamine didodecanoyl in the cytosol. Phosphatidylserine decarboxylase (n-C12:0) (EC 4.1.1.65), no gene assigned.
- CTP + 1,2-ditetradecanoyl-sn-glycerol 3-phosphate <-> PPi + CDP-1,2-ditetradecanoylglycerol in the cytosol. CDP-diacylglycerol synthetase (n-C14:0) (EC 2.7.7.41), no gene assigned.
- Glycerol-3-phosphate + CDP-1,2-ditetradecanoylglycerol <-> CMP + Phosphatidylglycerophosphate ditetradecanoyl in the cytosol. Phosphatidylglycerol synthase (n-C14:0) (EC 2.7.8.5), no gene assigned.
- H2O + Phosphatidylglycerophosphate ditetradecanoyl -> Phosphate + H+ + Phosphatidylglycerol ditetradecanoyl in the cytosol. phosphatidylglycerol phosphate phosphatase (n-C14:0) (EC 3.1.3.27), no gene assigned.
- L-Serine + CDP-1,2-ditetradecanoylglycerol -> CMP + H+ + phosphatidylserine ditetradecanoyl in the cytosol. Phosphatidylserine syntase (n-C14:0) (EC 2.7.8.8), no gene assigned.
- 2 H+ + phosphatidylserine ditetradecanoyl <-> CO2 + phosphatidylethanolamine ditetradecanoyl in the cytosol. Phosphatidylserine decarboxylase (n-C14:0) (EC 4.1.1.65), no gene assigned.
- CTP + 1,2-ditetradec-7-enoyl-sn-glycerol 3-phosphate <-> PPi + CDP-1,2-ditetradec-7-enoylglycerol in the cytosol. CDP-diacylglycerol synthetase (n-C14:1) (EC 2.7.7.41), no gene assigned.
- Glycerol-3-phosphate + CDP-1,2-ditetradec-7-enoylglycerol <-> CMP + Phosphatidylglycerophosphate ditetradec-7-enoyl in the cytosol. Phosphatidylglycerol synthase (n-C14:1) (EC 2.7.8.5), no gene assigned.
- H2O + Phosphatidylglycerophosphate ditetradec-7-enoyl -> Phosphate + H+ + Phosphatidylglycerol ditetradec-7-enoyl in the cytosol. phosphatidylglycerol phosphate phosphatase (n-C14:1) (EC 3.1.3.27), no gene assigned.
- L-Serine + CDP-1,2-ditetradec-7-enoylglycerol -> CMP + H+ + phosphatidylserine ditetradec-7-enoyl in the cytosol. Phosphatidylserine syntase (n-C14:1) (EC 2.7.8.8), no gene assigned.
- 2 H+ + phosphatidylserine ditetradec-7-enoyl <-> CO2 + phosphatidylethanolamine ditetradec-7-enoyl in the cytosol. Phosphatidylserine decarboxylase (n-C14:1) (EC 4.1.1.65), no gene assigned.
- CTP + 1,2-dihexadecanoyl-sn-glycerol 3-phosphate <-> PPi + CDP-1,2-dihexadecanoylglycerol in the cytosol. CDP-diacylglycerol synthetase (n-C16:0) (EC 2.7.7.41), no gene assigned.
- Glycerol-3-phosphate + CDP-1,2-dihexadecanoylglycerol -> CMP + Phosphatidylglycerophosphate dihexadecanoyl in the cytosol. Phosphatidylglycerol synthase (n-C16:0) (EC 2.7.8.5), no gene assigned.
- H2O + Phosphatidylglycerophosphate dihexadecanoyl -> Phosphate + H+ + Phosphatidylglycerol dihexadecanoyl in the cytosol. phosphatidylglycerol phosphate phosphatase (n-C16:0) (EC 3.1.3.27), no gene assigned.
- L-Serine + CDP-1,2-dihexadecanoylglycerol -> CMP + H+ + phosphatidylserine dihexadecanoyl in the cytosol. Phosphatidylserine syntase (n-C16:0) (EC 2.7.8.8), no gene assigned.
- 2 H+ + phosphatidylserine dihexadecanoyl <-> CO2 + phosphatidylethanolamine dihexadecanoyl in the cytosol. Phosphatidylserine decarboxylase (n-C16:0) (EC 4.1.1.65), no gene assigned.